Pentose and glucuronate interconversion in Streptosporangium becharense

Class: Carbohydrate metabolism. Proteins placed by automatic annotation (unreviewed entries).

Member: glucuronate isomerase (EC 5.3.1.12). Genes: F4562_000263 (A0A7W9IB75)
  D-glucuronate = D-fructuronate [RHEA:13049]
